Bacterial cellulose biosynthesis in Aquabacterium olei

Class: Glycan metabolism. Proteins placed by automatic annotation (unreviewed entries).

Member: cellulose synthase (UDP-forming) (EC 2.4.1.12). Genes: bcsA (DEH84_17735, A0A2U8FYD4)
  [(1->4)-beta-D-glucosyl](n) + UDP-alpha-D-glucose = [(1->4)-beta-D-glucosyl](n+1) + UDP + H(+) [RHEA:19929]
Other members. Genes: DEH84_17730 (A0A2U8FWM7)
